Path2Models BMID000000141885: Primary bile acid biosynthesis
Organism: Marinomonas sp. (strain MWYL1)
2 reactions.
The model assigns no subsystems; reactions are grouped by the KEGG pathway of their KEGG reaction, so a group may be only a fragment of its pathway. Arrows are two-way because the pipeline did not curate directions.

1. Glycocholate amidohydrolase, EC 3.5.1.24
   glycocholate + H2O <=> glycine + cholate  (intracellular)

2. Cholate:CoA ligase (AMP-forming), EC 6.2.1.7
   diphosphate(3-) + AMP + choloyl-CoA <=> CoA + ATP + cholate  (intracellular)